Photosynthesis > photophosphorylation > cytochrome b6/f complex > assembly
Vanilla planifolia, MapMan bin assignment (PLAZA 5.0)

Identifier: 1.1.2.9
Parent bin: Photosynthesis > photophosphorylation > cytochrome b6/f complex
Child terms with annotated genes: Photosynthesis > photophosphorylation > cytochrome b6/f complex > assembly > CCB cytochrome b6 maturation system (system IV) (6); Photosynthesis > photophosphorylation > cytochrome b6/f complex > assembly > CCS cytochrome f/c6 maturation system (system II) (4); Photosynthesis > photophosphorylation > cytochrome b6/f complex > assembly > assembly factor (HCF153) (1); Photosynthesis > photophosphorylation > cytochrome b6/f complex > assembly > assembly factor (HCF222) (1); Photosynthesis > photophosphorylation > cytochrome b6/f complex > assembly > assembly factor (HCF164) (1); Photosynthesis > photophosphorylation > cytochrome b6/f complex > assembly > assembly factor (DAC) (1)

Photosynthesis > photophosphorylation > cytochrome b6/f complex > assembly > CCB cytochrome b6 maturation system (system IV) (6):
- HPP92_001354
- HPP92_001363
- HPP92_002496
- HPP92_002538
- HPP92_009800
- HPP92_026426

Photosynthesis > photophosphorylation > cytochrome b6/f complex > assembly > CCS cytochrome f/c6 maturation system (system II) (4):
HPP92_018217, HPP92_018386, HPP92_027972, HPP92_027973

Photosynthesis > photophosphorylation > cytochrome b6/f complex > assembly > assembly factor (HCF153) (1):
HPP92_025000

Photosynthesis > photophosphorylation > cytochrome b6/f complex > assembly > assembly factor (HCF222) (1):
- HPP92_007986

Photosynthesis > photophosphorylation > cytochrome b6/f complex > assembly > assembly factor (HCF164) (1):
- HPP92_012224

Photosynthesis > photophosphorylation > cytochrome b6/f complex > assembly > assembly factor (DAC) (1):
HPP92_019433
